Organism: Homo sapiens

Components:
1. KCNJ18 (Inward rectifier potassium channel 18, UniProt B7U540)
2. KCNJ5 (G protein-activated inward rectifier potassium channel 4, UniProt P48544)

hu.MAP: huMAP3_05562.1
Evidence: machine learning method evidence used in automatic assertion (ECO:0008004)

Complex: Predicted complex KCNJ18-KCNJ5
Complex Portal accession: CPX-17485